Organism: Oryza brachyantha
Source: MapMan bin assignment (PLAZA 5.0)

Genes assigned to this bin (36):
LOC102700935 LOC102702506 LOC102703403 LOC102706753 LOC102712018 LOC102712052 LOC102712670 LOC102713132 LOC102713635 LOC102716537 LOC102717862 LOC102719385 LOC102719695 LOC102722376 LOC107304324 OB01G15640 OB01G34720 OB01G46940 OB02G25780 OB02G27720 OB03G21010 OB03G47320 OB03G48550 OB04G36550 OB05G25970
OB05G25980 OB05G25990 OB05G33630 OB05G34580 OB06G14480 OB06G14490 OB06G23140 OB07G28930 OB08G13080 OB10G25650 OB10G25700

MapMan bin: RNA biosynthesis > transcriptional regulation > MYB  transcription factor superfamily > transcription factor (MYB-related)
Identifier: 15.5.2.2
Parent bin: RNA biosynthesis > transcriptional regulation > MYB  transcription factor superfamily
